Purine catabolism in Anaerosalibacter massiliensis ND1
Subsystem of AGORA2 Anaerosalibacter massiliensis ND1, a genome-scale metabolic model of Anaerosalibacter massiliensis ND1, version 2.01. It holds 13 reactions and 18 genes.

1. 5aizc decarboxylase (5AIZCDC), EC 4.1.1.21
   5-amino-1-(5-phospho-D-ribosyl)imidazole-4-carboxylate + proton => 5-amino-1-(5-phospho-D-ribosyl)imidazole + Carbon dioxide  (cytosol)
   Genes: (BN1059_RS01165 and unknown gene) or BN1059_RS01165
   MetaNetX MNXR81638

2. Adenosine Deaminase (ADA), EC 3.5.4.4
   Adenosine + Water + proton => Inosine + Ammonium  (cytosol)
   Genes: BN1059_RS12590
   Rhea 24411; KEGG R01560; MetaNetX MNXR95432

3. Purine-Nucleoside Phosphorylase (Inosine) (PUNP5), EC 2.4.2.1, 2.4.2.15
   Inosine + hydrogenphosphate <=> Hypoxanthine + alpha-D-Ribose 1-phosphate  (cytosol)
   Genes: BN1059_RS10765 or BN1059_RS12190
   Rhea 27649; KEGG R01863; MetaNetX MNXR103347

4. Purine-Nucleoside Phosphorylase (Deoxyinosine) (PUNP6), EC 2.4.2.1, 2.4.2.4
   Deoxyinosine + hydrogenphosphate <=> 2-Deoxy-D-ribose 1-phosphate + Hypoxanthine  (cytosol)
   Genes: BN1059_RS10765 or BN1059_RS12190
   Rhea 27753; KEGG R02748; MetaNetX MNXR103348

5. Purine-Nucleoside Phosphorylase (Deoxyadenosine) (PUNP2), EC 2.4.2.1
   2-deoxyadenosine + hydrogenphosphate <=> 2-Deoxy-D-ribose 1-phosphate + Adenine  (cytosol)
   Genes: BN1059_RS10765 or BN1059_RS12190
   Rhea 27745; KEGG R02557; MetaNetX MNXR103344

6. Purine-Nucleoside Phosphorylase (Deoxyguanosine) (PUNP4), EC 2.4.2.1, 2.4.2.4
   Deoxyguanosine + hydrogenphosphate <=> 2-Deoxy-D-ribose 1-phosphate + Guanine  (cytosol)
   Genes: BN1059_RS12190 or BN1059_RS10765
   Rhea 27741; KEGG R01969; MetaNetX MNXR103346

7. Guanine Deaminase (GUAD), EC 3.5.4.3
   Guanine + Water + proton => Ammonium + Xanthine  (cytosol)
   Genes: BN1059_RS11745
   Rhea 14668; KEGG R01676; MetaNetX MNXR100464

8. xanthine phosphoribosyltransferase (XPPT), EC 2.4.2.22, 2.4.2.8
   5-Phospho-alpha-D-ribose 1-diphosphate + Xanthine => Diphosphate + Xanthosine 5-phosphate  (cytosol)
   Genes: (BN1059_RS07575 or BN1059_RS14845) or BN1059_RS06260
   KEGG R02142; MetaNetX MNXR105243

9. Xanthine:NAD+ Oxidoreductase (r0502), EC 1.17.1.4
   Water + Nicotinamide adenine dinucleotide + Xanthine => proton + Nicotinamide adenine dinucleotide - reduced + Urate  (cytosol)
   Genes: (BN1059_RS14970 or BN1059_RS12865 or BN1059_RS09120) and (BN1059_RS09120 or BN1059_RS12875) and (BN1059_RS12870 or BN1059_RS14955)
   MetaNetX MNXR5348

10. Purine-Nucleoside Phosphorylase (Guanosine) (PUNP3), EC 2.4.2.1, 2.4.2.15
   Guanosine + hydrogenphosphate <=> Guanine + alpha-D-Ribose 1-phosphate  (cytosol)
   Genes: BN1059_RS10765 or BN1059_RS12190
   Rhea 13236; KEGG R02147; MetaNetX MNXR103345

11. adenosine hydrolase (ADNUC), EC 3.2.2.8
   Adenosine + Water => Adenine + D-ribose  (cytosol)
   Genes: BN1059_RS15270
   MetaNetX MNXR68287

12. allantoinase (ALLTN), EC 3.5.2.5
   Allantoin + Water => allantoate + proton  (cytosol)
   Genes: BN1059_RS14895
   MetaNetX MNXR81659

13. 5-Nucleotidase (IMP) (NTD11), EC 3.1.3.5, 3.1.3.99
   Water + IMP => Inosine + hydrogenphosphate  (cytosol)
   Genes: BN1059_RS15315 or BN1059_RS15320
   Rhea 27721; KEGG R01126; MetaNetX MNXR102030